MapMan bin: Secondary metabolism > phenolics > flavonoid biosynthesis > flavanones > chalcone isomerase
Species: Cucumis sativus
Database: MapMan bin assignment (MapMan store resource 536)
Identifier: 9.2.2.3.1
Parent bin: Secondary metabolism > phenolics > flavonoid biosynthesis > flavanones

Genes assigned to this bin (2):
- csav3_5g010920
- csav3_5g026140
